# Protein digestion and absorption - Ursus maritimus (polar bear)
KEGG pathway umr04974
Organism: Ursus maritimus (polar bear) (Eukaryotes > Animals > Mammals > Carnivora)
The steps and any description are KEGG's general ones. This genome's genes are matched to them by orthology.
Class: Organismal Systems > Digestive system

Protein is a dietary component essential for nutritional homeostasis in humans. Normally, ingested protein undergoes a complex series of degradative processes following the action of gastric, pancreatic and small intestinal enzymes. The result of this proteolytic activity is a mixture of amino acids and small peptides. Amino acids (AAs) are transported into the enterocyte (intestinal epithelial cell) by a variety of AA transporters that are specific for cationic (basic) AA, neutral AA, and anionic (acidic) AA. Small peptides are absorbed into enterocytes by the PEPT1 transporter. Inside enterocytes peptides are hydrolyzed, and the resulting amino acids are released together with those absorbed by AA transporters into blood via multiple, basolateral, AA transporters. Hydrolysis-resistant peptides, however, are transported out of the cells by a basolateral peptide transporter that has not been identified molecularly.

[Interactions and regulation (reference wiring, genes placed by orthology)]
- Hydrochloric acid activates 103678156 [PGA]/103678158 [PGA].

[Genes]
- 103656130: chymotrypsinogen B2-like isoform X1 [K01310; EC 3.4.21.1]
- COL22A1 (103656751): collagen alpha-1(XXII) chain [K16630]
- KCNN4 (103657163): intermediate conductance calcium-activated potassium channel protein 4 [K04945]
- SLC1A5 (103657208): neutral amino acid transporter B(0) [K05616]
- SLC8A2 (103657216): sodium/calcium exchanger 2 isoform X1 [K05849]
- COL9A1 (103657380): collagen alpha-1(IX) chain [K08131]
- COL19A1 (103657467): collagen alpha-1(XIX) chain [K24340]
- COL12A1 (103657483): collagen alpha-1(XII) chain isoform X1 [K08132]
- COL4A2 (103657624): collagen alpha-2(IV) chain [K06237]
- COL4A1 (103657625): collagen alpha-1(IV) chain isoform X1 [K06237]
- SLC15A1 (103657643): solute carrier family 15 member 1 [K14206]
- COL1A2 (103658736): collagen alpha-2(I) chain [K06236]
- COL28A1 (103658761): collagen alpha-1(XXVIII) chain [K23619]
- COL17A1 (103659138): collagen alpha-1(XVII) chain [K07603]
- COL3A1 (103659663): collagen alpha-1(III) chain [K19720]
- COL5A2 (103659664): collagen alpha-2(V) chain [K19721]
- DPP4 (103659868): dipeptidyl peptidase 4 [K01278; EC 3.4.14.5]
- ATP1B2 (103660367): sodium/potassium-transporting ATPase subunit beta-2 [K01540]
- COL20A1 (103660569): collagen alpha-1(XX) chain [K24357]
- COL9A3 (103660572): collagen alpha-3(IX) chain [K08131]
- SLC36A4 (103660696): proton-coupled amino acid transporter 4 [K14209]
- COL1A1 (103660945): LOW QUALITY PROTEIN: collagen alpha-1(I) chain [K06236]
- SLC7A9 (103661335): B(0,+)-type amino acid transporter 1 [K13868]
- COL14A1 (103661597): collagen alpha-1(XIV) chain isoform X1 [K08133]
- COL25A1 (103661734): collagen alpha-1(XXV) chain [K24356]
- CTRB1 (103662066): chymotrypsinogen B isoform X1 [K01310; EC 3.4.21.1]
- 103662113: serine protease 56-like isoform X1 [K01310; EC 3.4.21.1]
- 103662114: chymotrypsinogen B-like [K01310; EC 3.4.21.1]
- KCNJ13 (103662664): inward rectifier potassium channel 13 isoform X1 [K05006]
- COL6A3 (103662830): collagen alpha-3(VI) chain isoform X1 [K06238]
- COL4A3 (103662858): LOW QUALITY PROTEIN: collagen alpha-3(IV) chain [K06237]
- COL4A4 (103662859): collagen alpha-4(IV) chain [K06237]
- COL24A1 (103663107): collagen alpha-1(XXIV) chain [K19721]
- SLC1A1 (103663220): LOW QUALITY PROTEIN: excitatory amino acid transporter 3 [K05612]
- COL10A1 (103663476): collagen alpha-1(X) chain [K19479]
- COL21A1 (103663981): collagen alpha-1(XXI) chain isoform X1 [K16629]
- MEP1A (103664139): meprin A subunit alpha [K01395; EC 3.4.24.18]
- SLC36A1 (103664575): proton-coupled amino acid transporter 1 isoform X1 [K14209]
- SLC36A2 (103664579): proton-coupled amino acid transporter 2 [K14209]
- SLC36A3 (103664813): proton-coupled amino acid transporter 3 [K14209]
- MEP1B (103665002): meprin A subunit beta [K08606; EC 3.4.24.63]
- COL11A2 (103665561): collagen alpha-2(XI) chain [K19721]
- COL8A2 (103666719): collagen alpha-2(VIII) chain [K23455]
- COL16A1 (103666745): collagen alpha-1(XVI) chain isoform X1 [K24339]
- 103666796: proproteinase E [K01345; EC 3.4.21.70]
- XPNPEP2 (103667620): xaa-Pro aminopeptidase 2 [K14208; EC 3.4.11.9]
- COL13A1 (103668009): collagen alpha-1(XIII) chain [K16617]
- ACE2 (103668146): angiotensin-converting enzyme 2 isoform X1 [K09708; EC 3.4.17.23]
- COL4A5 (103668926): collagen alpha-5(IV) chain [K06237]
- 103668927: collagen type IV alpha [K06237]
- 103669003: cationic trypsin-like [K01312; EC 3.4.21.4]
- 103669004: cationic trypsin [K01312; EC 3.4.21.4]
- PRSS3 (103669055): trypsin-3 [K01312; EC 3.4.21.4]
- ATP1B1 (103669178): sodium/potassium-transporting ATPase subunit beta-1 [K01540]
- COL11A1 (103669316): collagen alpha-1(XI) chain isoform X1 [K19721]
- ATP1A1 (103669413): sodium/potassium-transporting ATPase subunit alpha-1 [K01539; EC 7.2.2.13]
- COL26A1 (103670200): collagen alpha-1(XXVI) chain [K24358]
- ELN (103670229): elastin isoform X1 [K14211]
- KCNQ1 (103671125): potassium voltage-gated channel subfamily KQT member 1 [K04926]
- SLC3A1 (103671221): neutral and basic amino acid transport protein rBAT [K14210]
- SLC8A1 (103671551): sodium/calcium exchanger 1 [K05849]
- 103671699: b(0,+)-type amino acid transporter 1 isoform X1 [K13868]
- 103672049: sodium/potassium-transporting ATPase subunit alpha-4 [K01539; EC 7.2.2.13]
- ATP1A2 (103672113): sodium/potassium-transporting ATPase subunit alpha-2 [K01539; EC 7.2.2.13]
- CTRL (103673639): chymotrypsin-like protease CTRL-1 [K09632; EC 3.4.21.-]
- SLC8A3 (103674250): LOW QUALITY PROTEIN: sodium/calcium exchanger 3 [K05849]
- COL7A1 (103675109): collagen alpha-1(VII) chain [K16628]
- PRCP (103675337): lysosomal Pro-X carboxypeptidase [K01285; EC 3.4.16.2]
- SLC38A2 (103675416): sodium-coupled neutral amino acid transporter 2 isoform X1 [K14207]
- COL2A1 (103675428): collagen alpha-1(II) chain [K19719]
- CPA2 (103676659): carboxypeptidase A2 [K01298; EC 3.4.17.15]
- 103676701: carboxypeptidase A1 [K08779; EC 3.4.17.1]
- SLC16A10 (103677019): monocarboxylate transporter 10 [K08187]
- MME (103677644): neprilysin [K01389; EC 3.4.24.11]
- CPB2 (103677685): carboxypeptidase B2 [K01300; EC 3.4.17.20]
- KCNE3 (103678050): potassium voltage-gated channel subfamily E member 3 [K04897]
- CPA3 (103678079): mast cell carboxypeptidase A [K08780; EC 3.4.17.1]
- CPB1 (103678088): carboxypeptidase B isoform X1 [K01291; EC 3.4.17.2]
- 103678156: pepsin F-like [K06002; EC 3.4.23.1]
- 103678158: pepsin A [K06002; EC 3.4.23.1]
- SLC3A2 (103678209): 4F2 cell-surface antigen heavy chain [K06519]
- ATP1B3 (103678432): sodium/potassium-transporting ATPase subunit beta-3 isoform X1 [K01540]
- COL15A1 (103678626): collagen alpha-1(XV) chain isoform X1 [K08135]
- COL27A1 (103678666): collagen alpha-1(XXVII) chain [K19721]
- COL5A3 (103678738): collagen alpha-3(V) chain [K19721]
- SLC6A19 (103679265): sodium-dependent neutral amino acid transporter B(0)AT1 [K05334]
- SLC9A3 (103679269): LOW QUALITY PROTEIN: sodium/hydrogen exchanger 3 [K12040]
- COL6A5 (103679288): collagen alpha-5(VI) chain [K06238]
- COL5A1 (103679945): collagen alpha-1(V) chain [K19721]
- COL23A1 (103680006): collagen alpha-1(XXIII) chain [K24355]
- ATP1A3 (103680185): sodium/potassium-transporting ATPase subunit alpha-3 [K01539; EC 7.2.2.13]
- ATP1B4 (103680217): protein ATP1B4 [K01540]
- COL6A2 (103680680): collagen alpha-2(VI) chain isoform X1 [K06238]
- COL6A1 (103680734): collagen alpha-1(VI) chain [K06238]
- 103680736: collagen type XVIII alpha [K06823]
- KCNK5 (103680878): potassium channel subfamily K member 5 [K04916]
- SLC7A8 (103681039): large neutral amino acids transporter small subunit 2 isoform X1 [K13781]
- SLC7A7 (103681058): Y+L amino acid transporter 1 [K13867]
- COL6A6 (103681822): collagen alpha-6(VI) chain [K06238]
- 103681833: collagen type VI alpha [K06238]
- COL9A2 (103682402): collagen alpha-2(IX) chain [K08131]
- COL8A1 (121099735): collagen alpha-1(VIII) chain [K23455]

[Compounds on the reference map, across all species]
CO2; Ammonia; L-Glutamate; Acetate; Glycine; L-Alanine; L-Lysine; L-Aspartate; L-Arginine; L-Glutamine; L-Serine; L-Methionine; Calcium cation; L-Tryptophan; L-Phenylalanine; H+; L-Tyrosine; L-Cysteine; beta-Alanine; L-Leucine; Putrescine; L-Histidine; Phenol; L-Proline; L-Asparagine; Propanoate; L-Valine; L-Threonine; Potassium cation; Butanoic acid; Hydrogen; Histamine; L-Isoleucine; Indole; Tyramine; L-Cystine; Hydrochloric acid; Sodium cation; Methane; 4-Cresol; Cadaverine; Piperidine; 2-Methylpropanoate; Branched chain fatty acid; 3-Methylbutanoic acid; L-Pyrrolysine; 2-Methylbutyrate

[Related pathways]
- Alanine, aspartate and glutamate metabolism; Tight junction; Gastric acid secretion; Pancreatic secretion
